KBase model GCF_000025285.1: Thiamine metabolism
Organism: Archaeoglobus profundus DSM 5631
4 reactions and 2 genes.
The model file names no subsystems; reactions are grouped by the subsystem or pathway that their identifiers have in BiGG, VMH, KEGG or MetaCyc, so a group may be only a fragment of its pathway.

1. 1-Deoxy-D-xylulose-5-phosphate pyruvate-lyase (carboxylating), EC 2.2.1.7
   Pyruvate + H+ + Glyceraldehyde3-phosphate -> CO2 + 1-deoxy-D-xylulose5-phosphate  (cytosol)
   KEGG R05636

2. ATP:4-amino-2-methyl-5-phosphomethylpyrimidine phosphotransferase, EC 2.7.4.7
   ATP + H+ + 4-Amino-5-phosphomethyl-2-methylpyrimidine -> ADP + 4-Amino-2-methyl-5-diphosphomethylpyrimidine  (cytosol)
   KEGG R04509

3. 2-methyl-4-amino-5-hydroxymethylpyrimidine-diphosphate:4-methyl-5-(2-phosphoethyl)-thiazole 2-methyl-4-aminopyridine-5-methenyltransferase, EC 2.5.1.3
   4-Methyl-5--2-phosphoethyl-thiazole + 4-Amino-2-methyl-5-diphosphomethylpyrimidine <-> PPi + Thiamine phosphate  (cytosol)
   Genes: thiE [ARCPR_RS04000]
   KEGG R03223

4. ATP:thiamin-phosphate phosphotransferase, EC 2.7.4.16
   ATP + H+ + Thiamine phosphate <-> ADP + TPP  (cytosol)
   Genes: thiL [ARCPR_RS02885]
   KEGG R00617

Genes: thiE, thiL